Target: Psmb7
Organism: Mus musculus (translated from human by orthology)
Evidence: text mining, prediction, high-throughput screens or automatic expansion of pathway diagrams; not curated as such by hand
Identifier: P70195
Protein name: Proteasome subunit beta type-7

Text-mined or predicted regulation:
1. Yy1 (Transcriptional repressor protein YY1) represses transcription of Psmb7 [ORegAnno, DoRothEA confidence D; PMID 22951020]
2. Transcription factors without a cited paper, each regulates transcription of Psmb7: Arid3a, Ascl1, E2f7, Fosl2, Hhex, Nr2c2, Stat5a [ReMap, DoRothEA confidence D]; Cebpa, Egr1, Ets1, Fos, Foxa1, Gata2, Gata3, Hnf4a, Mitf, Spi1, Stat1, Tfap2c [PAZAR, DoRothEA confidence D]; Ctcf [ENCODE-proximal, PAZAR, ReMap, DoRothEA confidence B]; Gabpa [ENCODE-proximal]; Myc [RegNetwork, TRED, DoRothEA confidence D]; Rfx1 [HOCOMOCO, JASPAR, ReMap, DoRothEA confidence C]